A KEGG organism pathway
Organism: Streptomyces ficellus (Prokaryotes > Bacteria > Actinomycetota > Streptomyces)
Genes are placed on KEGG's reference pathway by orthology. The organism may not use every step.

[Interactions and regulation (reference wiring, genes placed by orthology)]
ptsP activates EIZ62_07360 [ptsH] by phosphorylation.
EIZ62_07360 [ptsH] activates EIZ62_28290 [crr], EIZ62_20895 [nagE]/EIZ62_20900 [nagE] and EIZ62_18140 [scrA] by phosphorylation.
EIZ62_28290 [crr] is linked to D-Glucose 6-phosphate (relation type not given).
EIZ62_20895 [nagE]/EIZ62_20900 [nagE] is linked to N-Acetyl-D-glucosamine 6-phosphate (relation type not given).
EIZ62_28290 [crr] is linked to Maltose 6'-phosphate/D-Glucose 6-phosphate (relation type not given).
EIZ62_18140 [scrA] is linked to Sucrose 6-phosphate (relation type not given).
EIZ62_28290 [crr] is linked to Arbutin 6-phosphate/Salicin 6-phosphate/6-Phospho-beta-D-glucosyl-(1,4)-D-glucose (relation type not given).
EIZ62_28290 [crr] is linked to N-Acetylmuramic acid 6-phosphate (relation type not given).
EIZ62_28290 [crr] is linked to alpha,alpha'-Trehalose 6-phosphate (relation type not given).
D-Glucose is linked to EIZ62_28290 [crr] (relation type not given).
N-Acetyl-D-glucosamine is linked to EIZ62_20895 [nagE]/EIZ62_20900 [nagE] (relation type not given).
Maltose/D-Glucose is linked to EIZ62_28290 [crr] (relation type not given).
Sucrose is linked to EIZ62_18140 [scrA] (relation type not given).
Arbutin/Salicin/Cellobiose is linked to EIZ62_28290 [crr] (relation type not given).
alpha,alpha-Trehalose is linked to EIZ62_28290 [crr] (relation type not given).
N-Acetylmuramate is linked to EIZ62_28290 [crr] (relation type not given).

[Genes]
ptsP (EIZ62_28285): phosphoenolpyruvate--protein phosphotransferase [K08483; EC 2.7.3.9]
EIZ62_07360: HPr family phosphocarrier protein [K02784]
EIZ62_28290: PTS glucose transporter subunit IIA [K02777; EC 2.7.1.-]
EIZ62_20895: PTS sugar transporter subunit IIA [K02804; EC 2.7.1.193]
EIZ62_20900: PTS lactose transporter subunit IIC [K02804; EC 2.7.1.193]
EIZ62_18140: PTS alpha-glucoside transporter subunit IIA [K02810; EC 2.7.1.211]

This pathway is Phosphotransferase system (PTS) - Streptomyces ficellus.
KEGG pathway sfic02060
Class: Environmental Information Processing > Membrane transport
